# Phenylalanine, tyrosine and tryptophan biosynthesis - Kwoniella shandongensis
KEGG pathway ksn00400
Organism: Kwoniella shandongensis (Eukaryotes > Fungi > Basidiomycetes > Tremellomycetes)
The steps and any description are KEGG's general ones. This genome's genes are matched to them by orthology.
Only part of this genome's gene assignments is listed here.
Class: Metabolism > Amino acid metabolism

## Tryptophan biosynthesis, chorismate => tryptophan (module M00023, complete in this genome)
(1) Chorismate => Anthranilate. Chorismate + Ammonia <=> Anthranilate + Pyruvate + H2O (R00985, EC 4.1.3.27). Catalysed by anthranilate synthase component I: CI109_105514 (43587535); anthranilate synthase / indole-3-glycerol phosphate synthase / phosphoribosylanthranilate isomerase: CI109_101406 (43590399). Alternatively: Chorismate + L-Glutamine <=> Anthranilate + Pyruvate + L-Glutamate (R00986, EC 4.1.3.27). Catalysed by anthranilate synthase component I: CI109_105514; anthranilate synthase / indole-3-glycerol phosphate synthase / phosphoribosylanthranilate isomerase: CI109_101406.
(2) Anthranilate <=> N-(5-Phospho-D-ribosyl)anthranilate. Reaction R01073.
(3) N-(5-Phospho-D-ribosyl)anthranilate <=> 1-(2-Carboxyphenylamino)-1-deoxy-D-ribulose 5-phosphate (R03509, EC 5.3.1.24). Catalysed by anthranilate synthase / indole-3-glycerol phosphate synthase / phosphoribosylanthranilate isomerase: CI109_101406.
(4) 1-(2-Carboxyphenylamino)-1-deoxy-D-ribulose 5-phosphate <=> Indoleglycerol phosphate. 1-(2-Carboxyphenylamino)-1-deoxy-D-ribulose 5-phosphate <=> Indoleglycerol phosphate + CO2 + H2O (R03508, EC 4.1.1.48). Catalysed by anthranilate synthase / indole-3-glycerol phosphate synthase / phosphoribosylanthranilate isomerase: CI109_101406.
(5) Indoleglycerol phosphate <=> L-Tryptophan. L-Serine + Indoleglycerol phosphate <=> L-Tryptophan + D-Glyceraldehyde 3-phosphate + H2O (R02722, EC 4.2.1.20). Catalysed by tryptophan synthase: CI109_105128 (43587267).

## Tyrosine biosynthesis, chorismate => HPP => tyrosine (module M00025, partly present)
(1) Chorismate <=> Prephenate (R01715, EC 5.4.99.5). Catalysed by chorismate mutase: CI109_105274 (43587417).
(2) Prephenate <=> 3-(4-Hydroxyphenyl)pyruvate. Prephenate + NADP+ <=> 3-(4-Hydroxyphenyl)pyruvate + CO2 + NADPH + H+ (R01730, EC 1.3.1.13). Catalysed by prephenate dehydrogenase (NADP+): CI109_106735 (43586310).
(3) 3-(4-Hydroxyphenyl)pyruvate <=> L-Tyrosine. L-Tyrosine + 2-Oxoglutarate <=> 3-(4-Hydroxyphenyl)pyruvate + L-Glutamate (R00734, EC 2.6.1.1, 2.6.1.9). Catalysed by histidinol-phosphate aminotransferase: CI109_100351 (43587103); aspartate aminotransferase, mitochondrial: CI109_105367 (43591629), CI109_105348 (43592224).

## Further reactions
- Phosphoenolpyruvate + D-Erythrose 4-phosphate => 2-Dehydro-3-deoxy-D-arabino-heptonate 7-phosphate. Phosphoenolpyruvate + D-Erythrose 4-phosphate + H2O <=> 2-Dehydro-3-deoxy-D-arabino-heptonate 7-phosphate + Orthophosphate (R01826, EC 2.5.1.54). Catalysed by 3-deoxy-7-phosphoheptulonate synthase: CI109_106480 (43587962), CI109_104282 (43588113), CI109_102417 (43588562).
- 5-O-(1-Carboxyvinyl)-3-phosphoshikimate => Chorismate. 5-O-(1-Carboxyvinyl)-3-phosphoshikimate <=> Chorismate + Orthophosphate (R01714, EC 4.2.3.5). Catalysed by chorismate synthase: CI109_101180 (43590793).
- Phenylpyruvate <=> L-Phenylalanine. L-Phenylalanine + 2-Oxoglutarate <=> Phenylpyruvate + L-Glutamate (R00694, EC 2.6.1.1, 2.6.1.9). Catalysed by histidinol-phosphate aminotransferase: CI109_100351; aspartate aminotransferase, mitochondrial: CI109_105367, CI109_105348.

## Modules complete in this genome
- Shikimate pathway, phosphoenolpyruvate + erythrose-4P => chorismate (M00022)
- Tryptophan biosynthesis, chorismate => tryptophan (M00023)
